Biotin metabolism - Streptomyces cyaneofuscatus
KEGG pathway scye00780
Organism: Streptomyces cyaneofuscatus (Prokaryotes > Bacteria > Actinomycetota > Streptomyces)
Derived from the reference map by orthology, which does not show that the pathway is active here.
Class: Metabolism > Metabolism of cofactors and vitamins

Biotin (vitamin H or vitamin B7) is the essential cofactor of biotin-dependent carboxylases, such as pyruvate carboxylase and acetyl-CoA carboxylase. Mammals cannot synthesize biotin, while in bacteria, fungi, and plants it is synthesized from pimelate thioester through different pathways. In E. coli and many organisms, pimelate thioester is derived from malonyl-ACP. The pathway starts with the methylation to malonyl-ACP methyl ester, followed by the fatty acid chain elongation cycle to form pimeloyl-ACP methyl ester, which is then demethylated to form pimeloyl-ACP. Pimeloyl-ACP is converted to biotin through the final four steps in the biotin bicyclic ring assembly, which are conserved among biotin-producing organisms. In B. subtilis, biotin is derived from pimeloyl-ACP formed by oxidative cleavage of long-chain acyl-ACPs. Some bacteria synthesize biotin from pimeloyl-CoA derived from pimelate. Biotin is covalently attached to biotin-dependent carboxylase by biotin protein ligase, also known as holocarboxylase synthase in mammals, to form an active holocarboxylase. After degradation of the biotinylated carboxylase into biocytin, it is further degraded by biotinidase to release free biotin, which is recycled in holocarboxylase synthesis. Biotin is catabolized by beta-oxidation of the valeric acid side chain or oxidation of sulfur in the heterocyclic ring.

Biotin biosynthesis, pimeloyl-ACP/CoA => biotin (module M00123, complete in this genome):
1) Pimeloyl-[acyl-carrier protein] => 8-Amino-7-oxononanoate. Pimeloyl-[acyl-carrier protein] + L-Alanine <=> 8-Amino-7-oxononanoate + Acyl-carrier protein + CO2 (R10124, EC 2.3.1.47). Catalysed by 8-amino-7-oxononanoate synthase: R2B67_32280.
2) New starting compound: Pimeloyl-CoA => 8-Amino-7-oxononanoate. Pimeloyl-CoA + L-Alanine <=> 8-Amino-7-oxononanoate + CoA + CO2 (R03210, EC 2.3.1.47). Catalysed by 8-amino-7-oxononanoate synthase: R2B67_32280.
3) 8-Amino-7-oxononanoate => 7,8-Diaminononanoate. S-Adenosyl-L-methionine + 8-Amino-7-oxononanoate <=> S-Adenosyl-4-methylthio-2-oxobutanoate + 7,8-Diaminononanoate (R03231, EC 2.6.1.62). Catalysed by adenosylmethionine---8-amino-7-oxononanoate aminotransferase: R2B67_32270.
4) 7,8-Diaminononanoate => Dethiobiotin. ATP + 7,8-Diaminononanoate + CO2 <=> ADP + Orthophosphate + Dethiobiotin (R03182, EC 6.3.3.3). Catalysed by dethiobiotin synthetase: bioD (R2B67_32265).
5) Dethiobiotin => Biotin. Dethiobiotin + Sulfur donor + 2 S-Adenosyl-L-methionine + 2 e- + 2 H+ <=> Biotin + 2 L-Methionine + 2 5'-Deoxyadenosine (R01078, EC 2.8.1.6). Catalysed by biotin synthase: bioB (R2B67_32275).

Further reactions:
  Malonyl-[acp] methyl ester => 3-Ketoglutaryl-[acp] methyl ester. Malonyl-[acp] methyl ester + Malonyl-[acyl-carrier protein] <=> 3-Ketoglutaryl-[acp] methyl ester + CO2 + Acyl-carrier protein (R10115, EC 2.3.1.179). Catalysed by 3-oxoacyl-[acyl-carrier-protein] synthase II: R2B67_05315, fabF (R2B67_26520), R2B67_34210.
  3-Ketoglutaryl-[acp] methyl ester => 3-Hydroxyglutaryl-[acp] methyl ester. 3-Ketoglutaryl-[acp] methyl ester + NADPH + H+ <=> 3-Hydroxyglutaryl-[acp] methyl ester + NADP+ (R10116, EC 1.1.1.100). Catalysed by 3-oxoacyl-[acyl-carrier protein] reductase: R2B67_02005, R2B67_05000, R2B67_07595, R2B67_15110, R2B67_20840, R2B67_28455, R2B67_29330, fabG (R2B67_29420), fabG (R2B67_31945).
  Glutaryl-[acp] methyl ester => 3-Ketopimeloyl-[acp] methyl ester. Glutaryl-[acp] methyl ester + Malonyl-[acyl-carrier protein] <=> 3-Ketopimeloyl-[acp] methyl ester + CO2 + Acyl-carrier protein (R10119, EC 2.3.1.179). Catalysed by 3-oxoacyl-[acyl-carrier-protein] synthase II: R2B67_05315, fabF, R2B67_34210.
  3-Ketopimeloyl-[acp] methyl ester => 3-Hydroxypimeloyl-[acp] methyl ester. 3-Ketopimeloyl-[acp] methyl ester + NADPH + H+ <=> 3-Hydroxypimeloyl-[acp] methyl ester + NADP+ (R10120, EC 1.1.1.100). Catalysed by 3-oxoacyl-[acyl-carrier protein] reductase: R2B67_02005, R2B67_05000, R2B67_07595, R2B67_15110, R2B67_20840, R2B67_28455, R2B67_29330, fabG.
  8-Amino-7-(carboxyamino)nonanoate => Dethiobiotin. 8-Amino-7-(carboxyamino)nonanoate + ATP <=> Dethiobiotin + ADP + Orthophosphate (R12934, EC 6.3.3.3). Catalysed by dethiobiotin synthetase: bioD.
  Biotin => Biotinyl-5'-AMP. ATP + Biotin <=> Diphosphate + Biotinyl-5'-AMP (R01074, EC 6.3.4.15). Catalysed by BirA family transcriptional regulator, biotin operon repressor / biotin---[acetyl-CoA-carboxylase] ligase: R2B67_12335.
  Biotinyl-5'-AMP => Holo-[carboxylase]. Biotinyl-5'-AMP + Apo-[carboxylase] <=> AMP + Holo-[carboxylase] (R05145, EC 6.3.4.15). Catalysed by BirA family transcriptional regulator, biotin operon repressor / biotin---[acetyl-CoA-carboxylase] ligase: R2B67_12335.

Modules complete in this genome:
  Biotin biosynthesis, pimeloyl-ACP/CoA => biotin (M00123)
